Organism: Marchantia polymorpha
Source: MapMan bin assignment (MapMan store resource 538)

Genes assigned to this bin (1):
- mapoly0014s0145

MapMan bin: Vesicle trafficking > retrograde trafficking > Coat protein I (COPI) coatomer machinery > coat protein recruiting > ARF-GTPase activation > class I ARF-GAP protein
Identifier: 22.2.1.2.3.1
Parent bin: Vesicle trafficking > retrograde trafficking > Coat protein I (COPI) coatomer machinery > coat protein recruiting > ARF-GTPase activation
